xylan biosynthesis

Organism: Catharanthus roseus
Source: CroseusCyc enzyme list, placed on PMN pathways by enzyme name (computationally predicted pathway/genome database)

Identifier: PWY-5800
Pathway class: Secondary Cell Wall
Linked pathways: UDP-α-D-xylose -> UDP-α-D-xylose biosynthesis
Evidence in the reference record: experimental
References: PMID 17944810

Summary (from the reference record of this pathway):
Xylans are a major group of hemicellulose present in the plant cell wall especially in the secondary cell wall and considered to be the second most abundant biopolymer in the plant kingdom. They consist of an β-(1- 4) linked D-xylosyl back bone partially substituted on C2 or C3 position with α- linked L-arabinose or acetyl esters or 4-O-methyl D-glucuronate or D-glucuronate. The ratio and type of substitution vary from plant to plant and even between cell types with in the same plant. While the primary cell walls of dicot plants have α-D-glucuronate (GlcA) and/or 4-O-methyl-α-D-glucuronate (4-O-Me-GlcA) residues as at O-2 of one out of every 6 to 12 xylosyl residue, the xylans in primary walls of grasses have abundant α-L-arabinofuranosyl side chains attached through (1-3) and (1-2) linkages and have only a small amount of glucuronosyl side chains[PMID 11469588].

Reaction steps:
1. UDP-α-D-xylose + a (1→4)-β-D-xylan => UDP + a (1→4)-β-D-xylan (EC 2.4.2.24; RXN-9104)
   enzyme: alpha-xylosyltransferase, encoded by CRO_111495, CRO_120979, CRO_119187, CRO_107860, CRO_125246, CRO_128109, CRO_111749, CRO_123400, CRO_101188, CRO_129898, CRO_134731
2. UDP-α-D-glucuronate + a (1→4)-β-D-xylan => a glucuronoxylan + UDP (EC 2.4.1; RXN-9094)
   no enzyme is linked to this step in the database
3. UDP-β-L-arabinopyranose + a (1→4)-β-D-xylan => an arabinoxylan + UDP (EC 2.4.2; RXN-9093)
   no enzyme is linked to this step in the database
   follows step 1

Genes (11): CRO_111495, CRO_120979, CRO_119187, CRO_107860, CRO_125246, CRO_128109, CRO_111749, CRO_123400, CRO_101188, CRO_129898, CRO_134731
